# Protein processing in endoplasmic reticulum - Chlorocebus sabaeus (green monkey)
KEGG pathway csab04141
Organism: Chlorocebus sabaeus (green monkey) (Eukaryotes > Animals > Mammals > Primates)
Derived from the reference map by orthology, which does not show that the pathway is active here.
Class: Genetic Information Processing > Folding, sorting and degradation

The endoplasmic reticulum (ER) is a subcellular organelle where proteins are folded with the help of lumenal chaperones. Newly synthesized peptides enter the ER via the sec61 pore and are glycosylated. Correctly folded proteins are packaged into transport vesicles that shuttle them to the Golgi complex. Misfolded proteins are retained within the ER lumen in complex with molecular chaperones. Proteins that are terminally misfolded bind to BiP and are directed toward degradation through the proteasome in a process called ER-associated degradation (ERAD). Accumulation of misfolded proteins in the ER causes ER stress and activates a signaling pathway called the unfolded protein response (UPR). In certain severe situations, however, the protective mechanisms activated by the UPR are not sufficient to restore normal ER function and cells die by apoptosis.

Interactions and regulation (reference wiring, genes placed by orthology):
* Key: -> activation, -| inhibition, => induced expression, =| repressed expression, --- binding, -+- dissociation, ..> indirect effect, -/- lost interaction, ... state change.
* SEC13/SEC31B/SEC31A --- SEC23B group (SEC23B, SEC23A, SEC24C, SEC24B, SEC24D, SEC24A); SAR1A/SAR1B
* PREB -> SAR1A/SAR1B
* ERO1A/ERO1B -> P4HB group (P4HB, PDIA4, PDIA6, ERP29, TXNDC5)
* BCAP31/BCAP29 --- the complex of SSR1 group (SSR1, SSR2, SSR3, SSR4, 103220073 [SSR4]) + SEC61A1 group (SEC61A1, SEC61A2, SEC61B, SEC61G)
* SVIP -| UBXN4 group (UBXN4, UBXN1, UBXN2A, UBXN6, UBXN8, NSFL1C); NPLOC4
* SVIP --- VCP
* UBXN4 group --- VCP
* NPLOC4 --- VCP; UFD1
* EIF2AK3 phosphorylates EIF2S1
* EIF2AK3 -> NFE2L2
* EIF2S1 -> ATF4
* ATF4 -> DDIT3
* DDIT3 -| BCL2
* NFE2L2 -> DDIT3
* WFS1 -| ATF6/ATF6B
* ATF6/ATF6B -> DDIT3
* ERN1 -> TRAF2; XBP1
* TRAF2 -> MAP3K5
* MAP3K5 -> MAP2K7
* MAP2K7 -> MAPK8/MAPK10/MAPK9
* XBP1 -> DDIT3
* BCL2 -| BAX/BAK1
* BAX/BAK1 -> CAPN1/CAPN2
* CAPN1/CAPN2 -> 103248368 [CASP12]

Genes:
* HSPH1 (103214241): heat shock protein family H (Hsp110) member 1 [K09485]
* SEL1L2 (103214470): SEL1L2 ERAD E3 ligase adaptor subunit [K14026]
* DNAJC3 (103214677): DnaJ heat shock protein family (Hsp40) member C3 [K09523]
* UGGT2 (103214678): UDP-glucose glycoprotein glucosyltransferase 2 [K11718; EC 2.4.1.-]
* RRBP1 (103214724): ribosome binding protein 1 [K14000]
* SEC23B (103214961): Sec23 homolog B, coat complex II component [K14006]
* MARCHF6 (103215005): membrane associated ring-CH-type finger 6 [K10661; EC 2.3.2.27]
* TUSC3 (103215375): tumor suppressor candidate 3 [K12669, K19478]
* UBXN8 (103215585): UBX domain protein 8 [K24351]
* NSFL1C (103215842): NSFL1 cofactor [K14012]
* MAPK8 (103215844): mitogen-activated protein kinase 8 [K04440; EC 2.7.11.24]
* SEC24C (103215992): SEC24 homolog C, COPII coat complex component [K14007]
* DNAJB12 (103216025): DnaJ heat shock protein family (Hsp40) member B12 [K09518]
* SAR1A (103216060): secretion associated Ras related GTPase 1A [K07953; EC 3.6.5.-]
* UBE2D1 (103216166): ubiquitin conjugating enzyme E2 D1 [K06689; EC 2.3.2.23]
* SEC31B (103216389): SEC31 homolog B, COPII coat complex component [K14005]
* UGGT1 (103216865): UDP-glucose glycoprotein glucosyltransferase 1 [K11718; EC 2.4.1.-]
* UBXN4 (103216988): UBX domain protein 4 [K24348]
* NFE2L2 (103217393): nuclear factor, erythroid 2 like 2 [K05638]
* DNAJC10 (103217465): DnaJ heat shock protein family (Hsp40) member C10 [K09530; EC 1.8.4.-]
* DNAJB2 (103217906): DnaJ heat shock protein family (Hsp40) member B2 [K09508]
* RAD23B (103219057): RAD23 homolog B, nucleotide excision repair protein [K10839]
* SEC61B (103219137): Sec61 translocon beta subunit [K09481]
* VCP (103219235): valosin containing protein [K13525]
* BAG1 (103219289): BCL2 associated athanogene 1 [K09555]
* DNAJA1 (103219299): DnaJ heat shock protein family (Hsp40) member A1 [K09502]
* PLAA (103219332): phospholipase A2 activating protein [K14018]
* CRYAA (103219534): alpha-crystallin [K09541]
* UBQLN1 (103219664): ubiquilin 1 [K04523]
* UBE2G2 (103219984): ubiquitin conjugating enzyme E2 G2 [K04555; EC 2.3.2.23]
* MOGS (103220027): mannosyl-oligosaccharide glucosidase [K01228; EC 3.2.1.106]
* 103220073: translocon-associated protein subunit delta-like [K04571]
* ERLEC1 (103220270): endoplasmic reticulum lectin 1 [K14008]
* DNAJC5G (103220604): DnaJ heat shock protein family (Hsp40) member C5 gamma [K09525]
* PREB (103220613): prolactin regulatory element binding [K14003]
* OST4 (103220618): oligosaccharyltransferase complex subunit 4, non-catalytic [K00730]
* UBXN2A (103220679): UBX domain protein 2A [K24349]
* PDIA6 (103220818): protein disulfide isomerase family [K09584; EC 5.3.4.1]
* DNAJB11 (103221093): DnaJ heat shock protein family (Hsp40) member B11 [K09517]
* SEC62 (103221273): SEC62 homolog, preprotein translocation factor [K12275]
* HSP90AB1 (103221436): heat shock protein 90 alpha family class [K04079]
* BAK1 (103221651): BCL2 antagonist/killer 1 [K14021]
* RNF5 (103221708): ring finger protein 5 [K10666; EC 2.3.2.27]
* ATF6B (103221718): activating transcription factor 6 beta [K09049]
* HSPA1B (103221743): heat shock protein family [K03283]
* HSPA1L (103221744): heat shock protein family [K03283]
* HSPA1A (103221745): heat shock protein family [K03283]
* TXNDC5 (103222206): thioredoxin domain containing 5 [K13984; EC 5.3.4.1]
* SSR1 (103222217): signal sequence receptor subunit 1 [K13249]
* UFD1 (103223000): ubiquitin fusion degradation 1 like (yeast) [K14016]
* DERL3 (103223026): derlin 3 [K13989]
* XBP1 (103223125): X-box binding protein 1 [K09027]
* RNF185 (103223183): ring finger protein 185 [K10666; EC 2.3.2.27]
* ATF4 (103223345): activating transcription factor 4 [K04374]
* RBX1 (103223367): ring-box 1 [K03868; EC 2.3.2.32]
* ATF6 (103223664): activating transcription factor 6 [K09054]
* HSPA6 (103223677): heat shock protein family [K03283]
* SSR2 (103223863): signal sequence receptor subunit 2 [K13250]
* KRTCAP2 (103223891): keratinocyte associated protein 2 [K28202]
* MAN1A2 (103224125): mannosidase alpha class 1A member 2 [K01230; EC 3.2.1.113]
* 103225120: magnesium transporter protein 1-like [K19478]
* 103225303: oligosaccharyltransferase complex subunit OSTC [K26501]
* MAN1C1 (103225352): mannosidase alpha class 1C member 1 [K01230; EC 3.2.1.113]
* DDOST (103225449): dolichyl-diphosphooligosaccharide--protein glycosyltransferase non-catalytic subunit [K12670]
* FBXO6 (103225604): F-box protein 6 [K10100]
* FBXO2 (103225605): F-box protein 2 [K10099]
* STUB1 (103225621): STIP1 homology and U-box containing protein 1 [K09561; EC 2.3.2.27]
* UBE2J2 (103225813): ubiquitin conjugating enzyme E2 J2 [K04554; EC 2.3.2.23]
* UBQLN4 (103225869): ubiquilin 4 [K04523]
* UBE4B (103225984): ubiquitination factor E4B [K10597; EC 2.3.2.27]
* SEC61G (103226057): Sec61 translocon gamma subunit [K07342]
* UBE2D4 (103226151): ubiquitin conjugating enzyme E2 D4 (putative) [K06689; EC 2.3.2.23]
* BCAP29 (103226712): B-cell receptor associated protein 29 [K28771]
* CUL1 (103227180): cullin 1 [K03347]
* PDIA4 (103227184): protein disulfide isomerase family [K09582; EC 5.3.4.1]
* EDEM1 (103227949): ER degradation enhancing alpha-mannosidase like protein 1 [K10084]
* SEC13 (103228003): SEC13 homolog, nuclear pore and COPII coat complex component [K14004]
* RPN1 (103228090): ribophorin I [K12666]
* SEC61A1 (103228100): Sec61 translocon alpha 1 subunit [K10956]
* SEC23A (103228869): Sec23 homolog A, coat complex II component [K14006]
* ERO1A (103228991): endoplasmic reticulum oxidoreductase 1 alpha [K10950; EC 1.8.4.-]
* EIF2S1 (103229205): eukaryotic translation initiation factor 2 subunit alpha [K03237]
* SEL1L (103229454): SEL1L ERAD E3 ligase adaptor subunit [K14026]
* ATXN3 (103229563): ataxin 3 [K11863; EC 3.4.22.-]
* HSP90AA1 (103229726): heat shock protein 90 alpha family class [K04079]
* CAPN2 (103230023): calpain 2 [K03853; EC 3.4.22.53]
* SYVN1 (103230099): synoviolin 1 [K10601; EC 2.3.2.27]
* YOD1 (103230180): YOD1 deubiquitinase [K13719; EC 3.1.2.-]
* CAPN1 (103230332): calpain 1 [K01367; EC 3.4.22.52]
* EDEM3 (103230438): ER degradation enhancing alpha-mannosidase like protein 3 [K10086]
* ERO1B (103230810): endoplasmic reticulum oxidoreductase 1 beta [K10976; EC 1.8.4.-]
* 103230925: heat shock cognate 71 kDa protein-like [K03283]
* SELENOS (103231289): selenoprotein S [K14025]
* DAD1 (103231439): defender against cell death 1 [K12668]
* ATXN3L (103231613): ataxin 3 like [K11863; EC 3.4.22.-]
* MBTPS2 (103231700): membrane bound transcription factor peptidase, site 2 [K07765; EC 3.4.24.85]
* UBQLN2 (103232056): ubiquilin 2 [K04523]
* MAGT1 (103232232): magnesium transporter protein 1 [K19478]
* DNAJA2 (103232247): DnaJ heat shock protein family (Hsp40) member A2 [K09503]
* SSR4 (103232800): signal sequence receptor subunit 4 [K04571]
* BCAP31 (103232989): B-cell receptor-associated protein 31 [K14009]
* AMFR (103233021): autocrine motility factor receptor [K10636; EC 2.3.2.36]
* HERPUD1 (103233048): homocysteine inducible ER protein with ubiquitin like domain 1 [K14027]
* MBTPS1 (103233385): membrane bound transcription factor peptidase, site 1 [K08653; EC 3.4.21.112]
* UBXN6 (103233702): UBX domain protein 6 [K14011]
* MAP2K7 (103233823): mitogen-activated protein kinase kinase 7 [K04431; EC 2.7.12.2]
* PRKCSH (103233930): protein kinase [K08288]
* UBXN1 (103233953): UBX domain protein 1 [K24348]
* GANAB (103233997): glucosidase II alpha subunit [K05546; EC 3.2.1.207]
* CALR (103234003): calreticulin [K08057]
* RAD23A (103234004): RAD23 homolog A, nucleotide excision repair protein [K10839]
* DNAJB1 (103234043): DnaJ heat shock protein family (Hsp40) member B1 [K09507]
* TMEM258 (103234205): transmembrane protein 258 [K26502]
* BAX (103235004): BCL2 associated X, apoptosis regulator [K02159]
* HSPBP1 (103235298): HSPA (Hsp70) binding protein 1 [K09562]
* SEC31A (103235893): SEC31 homolog A, COPII coat complex component [K14005]
* MAPK10 (103235918): mitogen-activated protein kinase 10 [K04440; EC 2.7.11.24]
* UBE2D3 (103236056): ubiquitin conjugating enzyme E2 D3 [K06689; EC 2.3.2.23]
* OSTC (103236093): oligosaccharyltransferase complex non-catalytic subunit [K26501]
* SEC24B (103236101): SEC24 homolog B, COPII coat complex component [K14007]
* TRAM1L1 (103236163): translocation associated membrane protein 1-like 1 [K14010]
* SEC24D (103236172): SEC24 homolog D, COPII coat complex component [K14007]
* HSPA4L (103236239): heat shock protein family [K09485]
* 103236665: heat shock protein HSP 90-alpha-like [K04079]
* DNAJC5B (103236897): DnaJ heat shock protein family (Hsp40) member C5 beta [K09525]
* TRAM1 (103236949): translocation associated membrane protein 1 [K14010]
* DERL1 (103237376): derlin 1 [K11519]
* SEC61A2 (103237891): protein transport protein Sec61 subunit alpha isoform 2-like [K10956]
* DNAJC1 (103237989): DnaJ heat shock protein family (Hsp40) member C1 [K09521]
* DDIT3 (103238566): DNA damage inducible transcript 3 [K04452]
* OS9 (103238586): OS9, endoplasmic reticulum lectin [K10088]
* SVIP (103238741): small VCP interacting protein [K14014]
* HSP90B1 (103238976): heat shock protein 90 beta family member 1 [K09487]
* CKAP4 (103239025): cytoskeleton associated protein 4 [K13999]
* ERP29 (103239138): endoplasmic reticulum protein 29 [K09586]
* MAN1B1 (103239582): mannosidase alpha class 1B member 1 [K23741; EC 3.2.1.209]
* TRAF2 (103239600): TNF receptor associated factor 2 [K03173; EC 2.3.2.27]
* HSPA5 (103239874): heat shock protein family [K09490; EC 5.6.1.10]
* UBE2J1 (103240101): ubiquitin conjugating enzyme E2 J1 [K10578; EC 2.3.2.23]
* MAP3K5 (103240310): mitogen-activated protein kinase kinase kinase 5 [K04426; EC 2.7.11.25]
* MAN1A1 (103240478): mannosidase alpha class 1A member 1 [K01230; EC 3.2.1.113]
* PRKN (103240862): parkin RBR E3 ubiquitin protein ligase [K04556; EC 2.3.2.31]
* SEC63 (103241021): SEC63 homolog, protein translocation regulator [K09540]
* EIF2AK3 (103241350): eukaryotic translation initiation factor 2 alpha kinase 3 [K08860; EC 2.7.11.1]
* SSR3 (103241428): signal sequence receptor subunit 3 [K13251]
* NGLY1 (103241778): N-glycanase 1 [K01456; EC 3.5.1.52]
* STT3B (103241813): STT3B, catalytic subunit of the oligosaccharyltransferase complex [K07151; EC 2.4.99.18]
* UBE2G1 (103242182): ubiquitin conjugating enzyme E2 G1 [K10575; EC 2.3.2.23]
* DERL2 (103242236): derlin 2 [K13989]
* DNAJC5 (103242453): DnaJ heat shock protein family (Hsp40) member C5 [K09525]
* ERN1 (103243204): endoplasmic reticulum to nucleus signaling 1 [K08852; EC 2.7.11.1, 3.1.26.-]
* NPLOC4 (103243723): NPL4 homolog, ubiquitin recognition factor [K14015]
* P4HB (103243733): prolyl 4-hydroxylase subunit beta [K09580; EC 5.3.4.1]
* BAG2 (103243973): BCL2 associated athanogene 2 [K09556]
* BCL2 (103244166): BCL2, apoptosis regulator [K02161]
* LMAN1 (103244199): lectin, mannose binding 1 [K10080]
* SKP1 (103244544): S-phase kinase associated protein 1 [K03094]
* SAR1B (103244554): secretion associated Ras related GTPase 1B [K07953; EC 3.6.5.-]
* SEC24A (103244556): protein transport protein Sec24A [K14007]
* SIL1 (103244629): SIL1 nucleotide exchange factor [K14001]
* UBE2D2 (103244643): ubiquitin conjugating enzyme E2 D2 [K06689; EC 2.3.2.23]
* LMAN2 (103245049): lectin, mannose binding 2 [K10082]
* CANX (103245105): calnexin [K08054]
* MAPK9 (103245120): mitogen-activated protein kinase 9 [K04440; EC 2.7.11.24]
* LMAN1L (103245326): lectin, mannose binding 1 like [K10081]
* PDIA3 (103245734): protein disulfide isomerase family [K08056; EC 5.3.4.1]
* 103246235: ubiquitin-conjugating enzyme E2 D2-like [K06689; EC 2.3.2.23]
* WFS1 (103246405): wolframin ER transmembrane glycoprotein [K14020]
* RPN2 (103246432): ribophorin II [K12667]
* UBQLN3 (103247895): ubiquilin 3 [K04523]
* 103248368: caspase-12 [K04741; EC 3.4.22.-]
* CRYAB (103248454): crystallin alpha [K09542]
* HYOU1 (103248616): hypoxia up-regulated 1 [K09486]
* HSPA8 (103248693): heat shock protein family [K03283]
* STT3A (103248767): STT3A, catalytic subunit of the oligosaccharyltransferase complex [K07151; EC 2.4.99.18]
* EDEM2 (103248949): ER degradation-enhancing alpha-mannosidase-like protein 2 [K10085]

Compounds on the reference map, across all species:
Calcium cation; (Glc)3 (GlcNAc)2 (Man)9 (Asn)1; (Glc)1 (GlcNAc)2 (Man)9 (Asn)1; (GlcNAc)2 (Man)9 (Asn)1; (GlcNAc)2 (Man)5 (Asn)1; (GlcNAc)2 (Man)8 (Asn)1

Related pathways:
* N-Glycan biosynthesis; Proteasome; Protein export; Apoptosis; Type II diabetes mellitus; Alzheimer disease; Parkinson disease; Prion disease
